Type IV secretion system in Croceibacterium atlanticum 26DY36

Genome GCF_001008165.2 (Alphaproteobacteria); 12 of 18 orthologous groups present.

- VirB2, Type IV secretion/DNA transfer system pilin VirB2/TrbC (COG3838): WYH_RS09705 (WP_046903670.1, 110 aa), WYH_RS13275 (WP_046904209.1, 110 aa), WYH_RS14310 (WP_046904376.1, 100 aa)
- VirB3, Type IV secretion system core protein VirB3 (COG3702): WYH_RS14305 (WP_046904375.1, 93 aa)
- VirB4, Type IV secretion system ATPase VirB4 (COG3451): WYH_RS09695 (WP_046905031.1, 822 aa), WYH_RS13265 (WP_046905180.1, 822 aa), WYH_RS14300 (WP_046904374.1, 809 aa)
- VirB6, Type IV secretion/DNA transfer system core protein VirB6, VirB6//TrbL family (COG3704): WYH_RS14295 (WP_046904373.1, 392 aa)
- VirB9, Type IV secretion/DNA transfer system protein VirB9/TraO/TrbG/CagX (COG3504): WYH_RS09670 (WP_046903664.1, 336 aa), WYH_RS13240 (WP_046904204.1, 336 aa), WYH_RS14290 (WP_046904372.1, 270 aa)
- VirB10, Type IV secretion/DNA transfer system protein VirB10/TraF (COG2948): WYH_RS09665 (WP_046903663.1, 410 aa), WYH_RS13235 (WP_046904203.1, 406 aa), WYH_RS14285 (WP_046904371.1, 371 aa)
- VirD2, Type IV secretion/DNA transfer system DNA endonuclease (relaxase) VirD2 (COG3843): WYH_RS09790 (WP_046905033.1, 576 aa), WYH_RS13340 (WP_046905183.1, 576 aa)
- VirD4, Type IV secretion/DNA transfer system ATPase VirD4/TraG/TraD (COG3505): WYH_RS09760 (WP_046903680.1, 668 aa), WYH_RS13305 (WP_046904215.1, 687 aa)
- TraF, Type IV secretion/DNA transfer system protease TraF (COG4959): WYH_RS09815 (WP_046903689.1, 185 aa), WYH_RS13350 (WP_046904221.1, 185 aa)
- TrbD, Type IV secretion/DNA transfer system protein TrbD, VirB3/TrbD family (COG5268): WYH_RS09700 (WP_046903669.1, 89 aa), WYH_RS13270 (WP_046904208.1, 89 aa)
- TrbF, Type IV secretion/DNA transfer system protein TrbF, VirB8/TrbF family (COG3701): WYH_RS09675 (WP_046903665.1, 227 aa), WYH_RS13245 (WP_046904205.1, 227 aa)
- TrbL, Type IV secretion/DNA transfer system protein TrbL, VirB6//TrbL family (COG3846): WYH_RS09680 (WP_046903666.1, 429 aa), WYH_RS13250 (WP_046904206.1, 429 aa)
Not found in this genome: VirB1 (COG6031), VirB5 (COG6032), VirB7 (COG6033), VirB8 (COG3736), VirB11 (COG0630), VirJ (COG3946)
